Pathway: Nucleocytoplasmic transport - Psittacula echo (Mauritius parakeet)
KEGG pathway pech03013
Organism: Psittacula echo (Mauritius parakeet) (Eukaryotes > Animals > Birds > Psittaciformes)
Derived from the reference map by orthology, which does not show that the pathway is active here.
Only part of this genome's gene assignments is listed here.
Class: Genetic Information Processing > Translation

The exchange of molecules between the nucleus and cytoplasm is mediated through nuclear pore complexes (NPCs) embedded in the nuclear envelope. The NPC is composed of highly conserved, distinct structural modules: the inner pore ring, the cytoplasmic and nuclear rings as well as the cytoplasmic filaments and the nuclear basket. Nuclear transport receptors (e.g. importins and exportins) mediate translocation of cargos through the NPC. Cargo proteins harbouring a nuclear export signal (NES) bind to exportins and Ran-GTP to form an export complex in the nucleoplasm. Nuclear export of bulk mRNA is provided by the non-karyopherin transport proteins TAP-p15 in a Ran-GTP-independent manner. Several EJC factors are known to function in mRNA export.

Genes
- THOC3 (308225730): THO complex subunit 3 [K12880]
- NCBP1 (308231572): nuclear cap-binding protein subunit 1 [K12882]
- SEC13 (308225181): protein transport protein SEC13 [K14004]
- NXT2 (308224728): NTF2-related export protein 1/2 [K14285]
- XPO5 (308219754): exportin-5 [K14289]
- XPO1 (308219747): exportin-1 [K14290]
- NUP153 (308233039): nuclear pore complex protein Nup153 [K14296]
- NUP58 (308218604): nucleoporin p58/p45 [K14307]
- NDC1 (308223446): nucleoporin NDC1 [K14315]
- KPNA5 (308219510): importin subunit alpha-6/7 [K15042]
- KPNA6 (308228743): importin subunit alpha-6/7 [K15042]
- KPNA7 (308222319): importin subunit alpha-1/8 [K15043]
- KPNA2 (308227035): importin subunit alpha-1/8 [K15043]
- LOC308228094 (308228094): ATP-dependent RNA helicase DDX19/DBP5 [K18655; EC 5.6.2.7]
- GLE1 (308227677): nucleoporin GLE1 [K18723]
- KPNA3 (308218257): importin subunit alpha-4/3 [K23583]
- KPNA4 (308224358): importin subunit alpha-4/3 [K23583]
